Pathway: Ascorbate and aldarate metabolism - Aspergillus luchuensis
KEGG pathway aluc00053
Organism: Aspergillus luchuensis (Eukaryotes > Fungi > Ascomycetes > Eurotiomycetes)
Derived from the reference map by orthology, which does not show that the pathway is active here.
Class: Metabolism > Carbohydrate metabolism

Ascorbate biosynthesis, animals, glucose-1P => ascorbate (module M00129, partly present):
1) D-Glucose 1-phosphate => UDP-glucose. UTP + D-Glucose 1-phosphate <=> Diphosphate + UDP-glucose (R00289, EC 2.7.7.9). Catalysed by UTP--glucose-1-phosphate uridylyltransferase: UGP1 (AKAW2_81050S).
2) UDP-glucose => UDP-glucuronate. UDP-glucose + H2O + 2 NAD+ <=> UDP-glucuronate + 2 NADH + 2 H+ (R00286, EC 1.1.1.22). Catalysed by UDPglucose 6-dehydrogenase: AKAW2_50745S, UGD1 (AKAW2_51778A), AKAW2_21022S.
3) UDP-glucuronate <=> beta-D-Glucuronoside. Reaction R01383. No gene is listed for this step.
4) beta-D-Glucuronoside => D-Glucuronate. H2O + beta-D-Glucuronoside <=> D-Glucuronate + Alcohol (R01478, EC 3.2.1.31). Catalysed by beta-glucuronidase: AKAW2_20319A.
5) D-Glucuronate <=> L-Gulonate. L-Gulonate + NADP+ <=> D-Glucuronate + NADPH + H+ (R01481, EC 1.1.1.2). Catalysed by alcohol dehydrogenase (NADP+): AKAW2_30829S, AKAW2_50993S, AKAW2_70222S, AKAW2_80244A, AKAW2_81034S, AKAW2_81351A.
6) L-Gulonate <=> L-Gulono-1,4-lactone. L-Gulono-1,4-lactone + H2O <=> L-Gulonate (R02933, EC 3.1.1.17). Catalysed by gluconolactonase: AKAW2_70994A.
7) L-Gulono-1,4-lactone => Ascorbate. Reaction R03184 then R00647 or R10053. No gene is listed for this step.

Further reactions:
myo-Inositol => D-Glucuronate. myo-Inositol + Oxygen <=> D-Glucuronate + H2O (R01184, EC 1.13.99.1). Catalysed by inositol oxygenase: AKAW2_70406A.
D-Glucuronolactone <=> D-Glucarate. D-Glucuronolactone + NAD+ + 2 H2O <=> D-Glucarate + NADH + H+ (R02957, EC 1.2.1.3). Catalysed by aldehyde dehydrogenase (NAD+): AKAW2_31185A, ALD2 (AKAW2_51364S), AKAW2_52048A, AKAW2_71000A, AKAW2_12053S, ALD5 (AKAW2_30361S).
2,5-Dioxopentanoate <=> 2-Oxoglutarate. 2,5-Dioxopentanoate + NADP+ + H2O <=> 2-Oxoglutarate + NADPH + H+ (R00264, EC 1.2.1.3). Catalysed by aldehyde dehydrogenase (NAD+): AKAW2_31185A, ALD2, AKAW2_52048A, AKAW2_71000A, AKAW2_12053S, ALD5.
D-Arabinono-1,4-lactone => Dehydro-D-arabinono-1,4-lactone. D-Arabinono-1,4-lactone + Oxygen <=> Dehydro-D-arabinono-1,4-lactone + Hydrogen peroxide (R02715, EC 1.1.3.37). Catalysed by D-arabinono-1,4-lactone oxidase: ALO1 (AKAW2_50743A).
